A KEGG organism pathway
Organism: Paenibacillus donghaensis (Prokaryotes > Bacteria > Bacilli > Paenibacillus)
The steps and any description are KEGG's general ones. This genome's genes are matched to them by orthology.

Reactions
L-Tyrosine <=> 3-(4-Hydroxyphenyl)pyruvate. L-Tyrosine + 2-Oxoglutarate <=> 3-(4-Hydroxyphenyl)pyruvate + L-Glutamate (R00734, EC 2.6.1.9). Catalysed by histidinol-phosphate aminotransferase: B9T62_20145.
L-Tyrosine => Tyramine. L-Tyrosine <=> Tyramine + CO2 (R00736, EC 4.1.1.25). Catalysed by tyrosine decarboxylase / aspartate 1-decarboxylase: B9T62_36425.
3,4-Dihydroxyphenylethyleneglycol <=> 3,4-Dihydroxymandelaldehyde. 3,4-Dihydroxyphenylethyleneglycol + NAD+ <=> 3,4-Dihydroxymandelaldehyde + NADH + H+ (R04880, EC 1.1.1.1). Catalysed by acetaldehyde dehydrogenase / alcohol dehydrogenase: B9T62_21575.

The pathway described above: Tyrosine metabolism - Paenibacillus donghaensis
KEGG pathway pdh00350
Class: Metabolism > Amino acid metabolism
